Traes_2AL_F24D031AA targets (part 1 of 14)
Triticum aestivum, PlantRegMap

Genes with the motif in their promoter (16997):
EPlTAEG00000000023, EPlTAEG00000000031, EPlTAEG00000000054, EPlTAEG00000000087, EPlTAEG00000000139, EPlTAEG00000000141, EPlTAEG00000000142, EPlTAEG00000000158, EPlTAEG00000000197, EPlTAEG00000000230, EPlTAEG00000000253, EPlTAEG00000000267, EPlTAEG00000000322, EPlTAEG00000000345, EPlTAEG00000000353, EPlTAEG00000000381, EPlTAEG00000000382, EPlTAEG00000000394, EPlTAEG00000000396, EPlTAEG00000000428, EPlTAEG00000000433, EPlTAEG00000000485, EPlTAEG00000000508, EPlTAEG00000000559, EPlTAEG00000000607,
EPlTAEG00000000637, EPlTAEG00000000678, EPlTAEG00000000682, EPlTAEG00000000698, EPlTAEG00000000713, EPlTAEG00000000737, EPlTAEG00000000743, EPlTAEG00000000749, EPlTAEG00000000756, EPlTAEG00000000811, EPlTAEG00000000837, EPlTAEG00000000853, EPlTAEG00000000882, EPlTAEG00000000884, EPlTAEG00000000918, EPlTAEG00000000927, EPlTAEG00000000953, EPlTAEG00000001007, EPlTAEG00000001019, EPlTAEG00000001029, EPlTAEG00000001057, EPlTAEG00000001081, EPlTAEG00000001107, EPlTAEG00000001131, EPlTAEG00000001145,
EPlTAEG00000001161, EPlTAEG00000001180, EPlTAEG00000001200, EPlTAEG00000001283, EPlTAEG00000001306, EPlTAEG00000001356, EPlTAEG00000001409, EPlTAEG00000001414, EPlTAEG00000001438, EPlTAEG00000001463, EPlTAEG00000001492, EPlTAEG00000001509, EPlTAEG00000001557, EPlTAEG00000001567, EPlTAEG00000001589, EPlTAEG00000001660, EPlTAEG00000001724, EPlTAEG00000001752, EPlTAEG00000001785, EPlTAEG00000001820, EPlTAEG00000001884, EPlTAEG00000001888, EPlTAEG00000001903, EPlTAEG00000001905, EPlTAEG00000001918,
EPlTAEG00000001968, EPlTAEG00000001996, EPlTAEG00000002015, EPlTAEG00000002053, EPlTAEG00000002085, EPlTAEG00000002101, EPlTAEG00000002137, EPlTAEG00000002169, EPlTAEG00000002182, EPlTAEG00000002202, EPlTAEG00000002208, EPlTAEG00000002287, EPlTAEG00000002292, EPlTAEG00000002393, EPlTAEG00000002419, EPlTAEG00000002437, EPlTAEG00000002492, EPlTAEG00000002512, EPlTAEG00000002513, EPlTAEG00000002523, EPlTAEG00000002525, EPlTAEG00000002535, EPlTAEG00000002562, EPlTAEG00000002578, EPlTAEG00000002589,
EPlTAEG00000002600, EPlTAEG00000002607, EPlTAEG00000002623, EPlTAEG00000002632, EPlTAEG00000002663, EPlTAEG00000002695, EPlTAEG00000002710, EPlTAEG00000002741, EPlTAEG00000002749, EPlTAEG00000002754, EPlTAEG00000002757, EPlTAEG00000002774, EPlTAEG00000002787, EPlTAEG00000002818, EPlTAEG00000002826, EPlTAEG00000002872, EPlTAEG00000002881, EPlTAEG00000002887, EPlTAEG00000002936, EPlTAEG00000003000, EPlTAEG00000003118, EPlTAEG00000003121, EPlTAEG00000003141, EPlTAEG00000003250, EPlTAEG00000003261,
EPlTAEG00000003322, EPlTAEG00000003361, EPlTAEG00000003382, EPlTAEG00000003427, EPlTAEG00000003472, EPlTAEG00000003485, EPlTAEG00000003517, EPlTAEG00000003519, EPlTAEG00000003544, EPlTAEG00000003548, EPlTAEG00000003625, EPlTAEG00000003626, EPlTAEG00000003705, EPlTAEG00000003810, EPlTAEG00000003845, EPlTAEG00000003882, EPlTAEG00000003886, EPlTAEG00000004018, EPlTAEG00000004032, EPlTAEG00000004052, EPlTAEG00000004055, EPlTAEG00000004063, EPlTAEG00000004075, EPlTAEG00000004107, EPlTAEG00000004108,
EPlTAEG00000004114, EPlTAEG00000004118, EPlTAEG00000004146, EPlTAEG00000004191, EPlTAEG00000004202, EPlTAEG00000004238, EPlTAEG00000004252, EPlTAEG00000004269, EPlTAEG00000004275, EPlTAEG00000004279, EPlTAEG00000004303, EPlTAEG00000004304, EPlTAEG00000004462, EPlTAEG00000004474, EPlTAEG00000004483, EPlTAEG00000004496, EPlTAEG00000004516, EPlTAEG00000004554, EPlTAEG00000004559, EPlTAEG00000004563, EPlTAEG00000004608, EPlTAEG00000004627, EPlTAEG00000004632, EPlTAEG00000004760, EPlTAEG00000004777,
EPlTAEG00000004819, EPlTAEG00000004832, EPlTAEG00000004843, EPlTAEG00000004909, EPlTAEG00000004917, EPlTAEG00000004956, EPlTAEG00000004987, EPlTAEG00000005009, EPlTAEG00000005043, EPlTAEG00000005076, EPlTAEG00000005087, EPlTAEG00000005136, EPlTAEG00000005186, EPlTAEG00000005197, EPlTAEG00000005267, EPlTAEG00000005278, EPlTAEG00000005309, EPlTAEG00000005453, EPlTAEG00000005511, EPlTAEG00000005547, EPlTAEG00000005584, EPlTAEG00000005595, EPlTAEG00000005627, EPlTAEG00000005704, EPlTAEG00000005777,
EPlTAEG00000005785, EPlTAEG00000005796, EPlTAEG00000005878, EPlTAEG00000005900, EPlTAEG00000005937, EPlTAEG00000005977, EPlTAEG00000006033, EPlTAEG00000006061, EPlTAEG00000006114, EPlTAEG00000006122, EPlTAEG00000006134, EPlTAEG00000006148, EPlTAEG00000006166, EPlTAEG00000006185, EPlTAEG00000006239, EPlTAEG00000006241, EPlTAEG00000006258, EPlTAEG00000006289, EPlTAEG00000006314, EPlTAEG00000006338, EPlTAEG00000006368, EPlTAEG00000006392, EPlTAEG00000006406, EPlTAEG00000006485, EPlTAEG00000006516,
EPlTAEG00000006572, EPlTAEG00000006663, EPlTAEG00000006717, EPlTAEG00000006807, EPlTAEG00000006827, EPlTAEG00000006829, EPlTAEG00000006895, EPlTAEG00000006906, EPlTAEG00000006910, EPlTAEG00000006937, EPlTAEG00000006942, EPlTAEG00000006960, EPlTAEG00000006988, EPlTAEG00000007012, EPlTAEG00000007033, EPlTAEG00000007036, EPlTAEG00000007078, EPlTAEG00000007096, EPlTAEG00000007114, EPlTAEG00000007120, EPlTAEG00000007152, EPlTAEG00000007230, EPlTAEG00000007263, EPlTAEG00000007274, EPlTAEG00000007278,
EPlTAEG00000007328, EPlTAEG00000007334, EPlTAEG00000007350, EPlTAEG00000007355, EPlTAEG00000007384, EPlTAEG00000007407, EPlTAEG00000007412, EPlTAEG00000007413, EPlTAEG00000007434, EPlTAEG00000007435, EPlTAEG00000007437, EPlTAEG00000007450, EPlTAEG00000007481, EPlTAEG00000007487, EPlTAEG00000007519, EPlTAEG00000007578, EPlTAEG00000007613, EPlTAEG00000007653, EPlTAEG00000007658, EPlTAEG00000007734, EPlTAEG00000007748, EPlTAEG00000007759, EPlTAEG00000007769, EPlTAEG00000007784, EPlTAEG00000007807,
EPlTAEG00000007811, EPlTAEG00000007822, EPlTAEG00000007833, EPlTAEG00000007853, EPlTAEG00000007895, EPlTAEG00000007922, EPlTAEG00000007945, EPlTAEG00000007969, EPlTAEG00000007990, EPlTAEG00000007993, EPlTAEG00000008041, EPlTAEG00000008055, EPlTAEG00000008068, EPlTAEG00000008097, EPlTAEG00000008162, EPlTAEG00000008168, EPlTAEG00000008193, EPlTAEG00000008253, EPlTAEG00000008255, EPlTAEG00000008286, EPlTAEG00000008291, EPlTAEG00000008300, EPlTAEG00000008338, EPlTAEG00000008348, EPlTAEG00000008351,
EPlTAEG00000008361, EPlTAEG00000008367, EPlTAEG00000008481, EPlTAEG00000008482, EPlTAEG00000008502, EPlTAEG00000008523, EPlTAEG00000008554, EPlTAEG00000008607, EPlTAEG00000008622, EPlTAEG00000008662, EPlTAEG00000008744, EPlTAEG00000008781, EPlTAEG00000008792, EPlTAEG00000008828, EPlTAEG00000008880, EPlTAEG00000008987, EPlTAEG00000009011, EPlTAEG00000009066, EPlTAEG00000009103, EPlTAEG00000009205, EPlTAEG00000009215, EPlTAEG00000009216, EPlTAEG00000009229, EPlTAEG00000009268, EPlTAEG00000009293,
EPlTAEG00000009303, EPlTAEG00000009306, EPlTAEG00000009309, EPlTAEG00000009313, EPlTAEG00000009328, EPlTAEG00000009334, EPlTAEG00000009363, EPlTAEG00000009394, EPlTAEG00000009417, EPlTAEG00000009428, EPlTAEG00000009456, EPlTAEG00000009464, EPlTAEG00000009471, EPlTAEG00000009473, EPlTAEG00000009477, EPlTAEG00000009504, EPlTAEG00000009517, EPlTAEG00000009523, EPlTAEG00000009565, EPlTAEG00000009569, EPlTAEG00000009606, EPlTAEG00000009611, EPlTAEG00000009643, EPlTAEG00000009674, EPlTAEG00000009681,
EPlTAEG00000009690, TRAES3BF000200010CFD_g, TRAES3BF000200030CFD_g, TRAES3BF000400010CFD_g, TRAES3BF000400040CFD_g, TRAES3BF000600010CFD_g, TRAES3BF000600010CFD_NCG, TRAES3BF000600020CFD_g, TRAES3BF000600030CFD_g, TRAES3BF000600040CFD_g, TRAES3BF000800010CFD_g, TRAES3BF000900010CFD_g, TRAES3BF000900030CFD_g, TRAES3BF000900050CFD_g, TRAES3BF001000010CFD_g, TRAES3BF001100010CFD_g, TRAES3BF001100060CFD_g, TRAES3BF001100080CFD_g, TRAES3BF001200020CFD_g, TRAES3BF001300010CFD_g, TRAES3BF001300020CFD_g, TRAES3BF001400010CFD_g, TRAES3BF001500010CFD_g, TRAES3BF001600010CFD_g, TRAES3BF001600030CFD_g,
TRAES3BF001900010CFD_TG, TRAES3BF001900030CFD_g, TRAES3BF001900040CFD_g, TRAES3BF001900050CFD_g, TRAES3BF001900060CFD_g, TRAES3BF001900070CFD_g, TRAES3BF002100010CFD_g, TRAES3BF002100010CFD_ncg, TRAES3BF002200030CFD_g, TRAES3BF002300060CFD_g, TRAES3BF002300080CFD_g, TRAES3BF002300090CFD_g, TRAES3BF002300100CFD_g, TRAES3BF002300110CFD_g, TRAES3BF002300120CFD_g, TRAES3BF002600020CFD_g, TRAES3BF002600030CFD_g, TRAES3BF002600040CFD_g, TRAES3BF002600050CFD_g, TRAES3BF002600060CFD_g, TRAES3BF002600080CFD_g, TRAES3BF002600110CFD_g, TRAES3BF002600120CFD_g, TRAES3BF002600150CFD_g, TRAES3BF002700030CFD_g,
TRAES3BF002700040CFD_g, TRAES3BF002700070CFD_g, TRAES3BF002700080CFD_g, TRAES3BF002700090CFD_g, TRAES3BF003100020CFD_g, TRAES3BF003100030CFD_g, TRAES3BF003100060CFD_g, TRAES3BF003100080CFD_g, TRAES3BF003100090CFD_g, TRAES3BF003200020CFD_g, TRAES3BF003200110CFD_g, TRAES3BF003200120CFD_g, TRAES3BF003200150CFD_g, TRAES3BF003300040CFD_g, TRAES3BF003300100CFD_g, TRAES3BF003300110CFD_g, TRAES3BF003400010CFD_g, TRAES3BF003500010CFD_g, TRAES3BF003500060CFD_g, TRAES3BF003800010CFD_g, TRAES3BF003800020CFD_g, TRAES3BF003800040CFD_g, TRAES3BF003800060CFD_g, TRAES3BF003800070CFD_g, TRAES3BF003800080CFD_g,
TRAES3BF004200010CFD_g, TRAES3BF004200020CFD_g, TRAES3BF004400020CFD_g, TRAES3BF004400040CFD_g, TRAES3BF004600020CFD_g, TRAES3BF004700020CFD_g, TRAES3BF005200010CFD_g, TRAES3BF005200020CFD_g, TRAES3BF005300010CFD_g, TRAES3BF005300020CFD_g, TRAES3BF005400010CFD_g, TRAES3BF005900010CFD_g, TRAES3BF006000030CFD_g, TRAES3BF006100010CFD_g, TRAES3BF006300020CFD_g, TRAES3BF006300070CFD_g, TRAES3BF006500050CFD_g, TRAES3BF006600010CFD_g, TRAES3BF006600020CFD_g, TRAES3BF006700010CFD_g, TRAES3BF006700040CFD_g, TRAES3BF006700050CFD_g, TRAES3BF007000010CFD_g, TRAES3BF007000020CFD_g, TRAES3BF007000050CFD_g,
TRAES3BF007100030CFD_g, TRAES3BF007100060CFD_g, TRAES3BF007100070CFD_g, TRAES3BF007300570CFD_g, TRAES3BF007400020CFD_g, TRAES3BF007400040CFD_g, TRAES3BF007400060CFD_g, TRAES3BF007400080CFD_g, TRAES3BF007400090CFD_g, TRAES3BF007500030CFD_g, TRAES3BF007500050CFD_g, TRAES3BF007600010CFD_g, TRAES3BF007600040CFD_g, TRAES3BF007900010CFD_g, TRAES3BF007900030CFD_g, TRAES3BF008100010CFD_g, TRAES3BF008100020CFD_g, TRAES3BF008300070CFD_g, TRAES3BF008300080CFD_g, TRAES3BF008500080CFD_g, TRAES3BF008500120CFD_g, TRAES3BF008500140CFD_g, TRAES3BF008500150CFD_g, TRAES3BF008500160CFD_g, TRAES3BF008500170CFD_g,
TRAES3BF008600010CFD_g, TRAES3BF008700040CFD_g, TRAES3BF008800020CFD_g, TRAES3BF008800040CFD_g, TRAES3BF008800070CFD_g, TRAES3BF008800080CFD_g, TRAES3BF008800140CFD_g, TRAES3BF008800160CFD_g, TRAES3BF008800180CFD_g, TRAES3BF008800190CFD_g, TRAES3BF009000020CFD_g, TRAES3BF009000050CFD_g, TRAES3BF009500010CFD_g, TRAES3BF009500020CFD_g, TRAES3BF009500070CFD_g, TRAES3BF009500090CFD_g, TRAES3BF009500110CFD_g, TRAES3BF009700060CFD_g, TRAES3BF009800010CFD_g, TRAES3BF010200090CFD_g, TRAES3BF010200100CFD_g, TRAES3BF010200130CFD_g, TRAES3BF010400020CFD_g, TRAES3BF010400030CFD_g, TRAES3BF010400040CFD_g,
TRAES3BF010400050CFD_g, TRAES3BF010400070CFD_g, TRAES3BF010400090CFD_g, TRAES3BF010400110CFD_g, TRAES3BF010400220CFD_g, TRAES3BF010400230CFD_g, TRAES3BF010400280CFD_g, TRAES3BF010400290CFD_g, TRAES3BF010400350CFD_g, TRAES3BF010400370CFD_g, TRAES3BF010400380CFD_g, TRAES3BF010400390CFD_g, TRAES3BF010400400CFD_g, TRAES3BF010400420CFD_g, TRAES3BF010400460CFD_g, TRAES3BF010400480CFD_g, TRAES3BF010400490CFD_g, TRAES3BF010400540CFD_g, TRAES3BF010400570CFD_g, TRAES3BF010400580CFD_g, TRAES3BF010600030CFD_g, TRAES3BF010600040CFD_g, TRAES3BF010600060CFD_g, TRAES3BF010600070CFD_g, TRAES3BF010600100CFD_g,
TRAES3BF010600110CFD_g, TRAES3BF010600160CFD_g, TRAES3BF010600170CFD_g, TRAES3BF010600220CFD_g, TRAES3BF010700010CFD_g, TRAES3BF010700020CFD_g, TRAES3BF010700050CFD_g, TRAES3BF010800040CFD_g, TRAES3BF010800070CFD_g, TRAES3BF010800080CFD_g, TRAES3BF010800110CFD_g, TRAES3BF011000020CFD_g, TRAES3BF011100010CFD_g, TRAES3BF011100020CFD_g, TRAES3BF011100040CFD_g, TRAES3BF011100050CFD_g, TRAES3BF011100060CFD_g, TRAES3BF011100070CFD_g, TRAES3BF011100180CFD_g, TRAES3BF011300010CFD_g, TRAES3BF011300020CFD_g, TRAES3BF011500010CFD_g, TRAES3BF011500020CFD_g, TRAES3BF011700020CFD_g, TRAES3BF011700040CFD_g,
TRAES3BF011700050CFD_g, TRAES3BF011700090CFD_g, TRAES3BF011700130CFD_g, TRAES3BF011900010CFD_g, TRAES3BF012100010CFD_g, TRAES3BF012100020CFD_g, TRAES3BF012200020CFD_g, TRAES3BF012200030CFD_g, TRAES3BF012300030CFD_g, TRAES3BF012400040CFD_g, TRAES3BF012400050CFD_g, TRAES3BF012500040CFD_g, TRAES3BF012500060CFD_g, TRAES3BF012600030CFD_g, TRAES3BF012600040CFD_g, TRAES3BF012600050CFD_g, TRAES3BF012600080CFD_g, TRAES3BF012600120CFD_g, TRAES3BF012600140CFD_g, TRAES3BF012700060CFD_g, TRAES3BF012800020CFD_g, TRAES3BF012800030CFD_g, TRAES3BF012800050CFD_g, TRAES3BF012800060CFD_g, TRAES3BF012800070CFD_g,
TRAES3BF013000030CFD_g, TRAES3BF013000040CFD_g, TRAES3BF013000090CFD_g, TRAES3BF013000100CFD_g, TRAES3BF013300020CFD_g, TRAES3BF013300050CFD_g, TRAES3BF013300060CFD_g, TRAES3BF013300070CFD_g, TRAES3BF013500010CFD_g, TRAES3BF013700020CFD_g, TRAES3BF013700040CFD_g, TRAES3BF013700050CFD_g, TRAES3BF013900040CFD_g, TRAES3BF014000020CFD_g, TRAES3BF014100010CFD_g, TRAES3BF014100040CFD_g, TRAES3BF014100060CFD_g, TRAES3BF014100080CFD_g, TRAES3BF014700010CFD_g, TRAES3BF014700020CFD_g, TRAES3BF014700100CFD_g, TRAES3BF014700120CFD_g, TRAES3BF014900010CFD_g, TRAES3BF015000010CFD_g, TRAES3BF015100010CFD_g,
TRAES3BF015400010CFD_g, TRAES3BF015500010CFD_g, TRAES3BF015500020CFD_g, TRAES3BF015500050CFD_g, TRAES3BF015500060CFD_g, TRAES3BF015500100CFD_g, TRAES3BF015600010CFD_g, TRAES3BF015600020CFD_g, TRAES3BF015600050CFD_g, TRAES3BF015800070CFD_g, TRAES3BF016000020CFD_g, TRAES3BF016000040CFD_g, TRAES3BF016100020CFD_g, TRAES3BF016200050CFD_g, TRAES3BF016200080CFD_g, TRAES3BF016200120CFD_g, TRAES3BF016200160CFD_g, TRAES3BF016200170CFD_g, TRAES3BF016500010CFD_g, TRAES3BF016700010CFD_g, TRAES3BF016700030CFD_g, TRAES3BF016700040CFD_g, TRAES3BF016700050CFD_g, TRAES3BF016700080CFD_g, TRAES3BF016700100CFD_g,
TRAES3BF016800030CFD_g, TRAES3BF016800060CFD_g, TRAES3BF016800080CFD_g, TRAES3BF016800100CFD_g, TRAES3BF016800110CFD_g, TRAES3BF016900020CFD_g, TRAES3BF016900030CFD_g, TRAES3BF016900090CFD_g, TRAES3BF016900110CFD_g, TRAES3BF017000030CFD_g, TRAES3BF017000040CFD_g, TRAES3BF017000050CFD_g, TRAES3BF017100010CFD_g, TRAES3BF017100030CFD_g, TRAES3BF017100040CFD_g, TRAES3BF017100050CFD_g, TRAES3BF017100060CFD_g, TRAES3BF017100070CFD_g, TRAES3BF017200010CFD_g, TRAES3BF017400010CFD_g, TRAES3BF017500010CFD_g, TRAES3BF017900010CFD_g, TRAES3BF017900020CFD_g, TRAES3BF018000010CFD_g, TRAES3BF018100020CFD_g,
TRAES3BF018100030CFD_g, TRAES3BF018100050CFD_g, TRAES3BF018200040CFD_g, TRAES3BF018200050CFD_g, TRAES3BF018300010CFD_g, TRAES3BF018400010CFD_g, TRAES3BF018400020CFD_g, TRAES3BF018400050CFD_g, TRAES3BF018400060CFD_g, TRAES3BF018400070CFD_g, TRAES3BF018500020CFD_g, TRAES3BF018800020CFD_g, TRAES3BF018800030CFD_g, TRAES3BF018800060CFD_g, TRAES3BF018900040CFD_g, TRAES3BF018900060CFD_g, TRAES3BF019000010CFD_g, TRAES3BF019000020CFD_g, TRAES3BF019000030CFD_g, TRAES3BF019000070CFD_g, TRAES3BF019000140CFD_g, TRAES3BF019000160CFD_g, TRAES3BF019000170CFD_g, TRAES3BF019000180CFD_g, TRAES3BF019000200CFD_g,
TRAES3BF019000220CFD_g, TRAES3BF019000230CFD_g, TRAES3BF019200020CFD_g, TRAES3BF019300030CFD_g, TRAES3BF019300040CFD_g, TRAES3BF019300050CFD_g, TRAES3BF019300130CFD_g, TRAES3BF019300160CFD_g, TRAES3BF019300200CFD_g, TRAES3BF019500010CFD_g, TRAES3BF019800030CFD_g, TRAES3BF019900030CFD_g, TRAES3BF020100020CFD_g, TRAES3BF020100030CFD_g, TRAES3BF020100050CFD_g, TRAES3BF020100060CFD_g, TRAES3BF020100140CFD_g, TRAES3BF020200020CFD_g, TRAES3BF020200030CFD_g, TRAES3BF020200040CFD_g, TRAES3BF020200050CFD_g, TRAES3BF020200060CFD_g, TRAES3BF020200070CFD_g, TRAES3BF020200080CFD_g, TRAES3BF020200110CFD_g,
TRAES3BF020200130CFD_g, TRAES3BF020200170CFD_g, TRAES3BF020300060CFD_g, TRAES3BF020300070CFD_g, TRAES3BF020300080CFD_g, TRAES3BF020300090CFD_g, TRAES3BF020400010CFD_g, TRAES3BF020500010CFD_g, TRAES3BF020500020CFD_g, TRAES3BF020600010CFD_g, TRAES3BF020800010CFD_g, TRAES3BF020800020CFD_g, TRAES3BF021000030CFD_g, TRAES3BF021100040CFD_g, TRAES3BF021100080CFD_g, TRAES3BF021300040CFD_g, TRAES3BF021500040CFD_g, TRAES3BF021600010CFD_g, TRAES3BF021600020CFD_g, TRAES3BF021600030CFD_g, TRAES3BF021600090CFD_g, TRAES3BF021600100CFD_g, TRAES3BF021600110CFD_g, TRAES3BF021600120CFD_g, TRAES3BF021600130CFD_g,
TRAES3BF021600150CFD_g, TRAES3BF021600160CFD_g, TRAES3BF021600170CFD_g, TRAES3BF021600180CFD_g, TRAES3BF021600190CFD_g, TRAES3BF021600200CFD_g, TRAES3BF021600210CFD_g, TRAES3BF021600220CFD_g, TRAES3BF021600240CFD_g, TRAES3BF021800100CFD_g, TRAES3BF021800220CFD_g, TRAES3BF021900030CFD_g, TRAES3BF021900050CFD_g, TRAES3BF021900070CFD_g, TRAES3BF022000010CFD_g, TRAES3BF022100020CFD_g, TRAES3BF022100050CFD_g, TRAES3BF022100060CFD_g, TRAES3BF022300010CFD_g, TRAES3BF022400040CFD_g, TRAES3BF022400050CFD_g, TRAES3BF022700010CFD_g, TRAES3BF022700030CFD_g, TRAES3BF022700040CFD_g, TRAES3BF022700050CFD_g,
TRAES3BF022800010CFD_g, TRAES3BF023000030CFD_g, TRAES3BF023000060CFD_g, TRAES3BF023000070CFD_g, TRAES3BF023200020CFD_g, TRAES3BF023400010CFD_g, TRAES3BF023400040CFD_g, TRAES3BF023500050CFD_g, TRAES3BF023500060CFD_g, TRAES3BF023800070CFD_g, TRAES3BF023900060CFD_g, TRAES3BF024100020CFD_g, TRAES3BF024100050CFD_g, TRAES3BF024100060CFD_g, TRAES3BF024100070CFD_g, TRAES3BF024100090CFD_g, TRAES3BF024100110CFD_g, TRAES3BF024100130CFD_g, TRAES3BF024200010CFD_g, TRAES3BF024200030CFD_g, TRAES3BF024200050CFD_g, TRAES3BF024200070CFD_g, TRAES3BF024300020CFD_g, TRAES3BF024300030CFD_g, TRAES3BF024300050CFD_g,
TRAES3BF024300070CFD_g, TRAES3BF024300100CFD_g, TRAES3BF024300140CFD_g, TRAES3BF024300150CFD_g, TRAES3BF024300160CFD_g, TRAES3BF024300260CFD_g, TRAES3BF024300270CFD_g, TRAES3BF024300280CFD_g, TRAES3BF024300300CFD_g, TRAES3BF024300310CFD_g, TRAES3BF024600010CFD_g, TRAES3BF024600030CFD_g, TRAES3BF024600060CFD_g, TRAES3BF024600070CFD_g, TRAES3BF024600080CFD_g, TRAES3BF024600090CFD_g, TRAES3BF024600100CFD_g, TRAES3BF024700010CFD_g, TRAES3BF024700010CFD_NCG, TRAES3BF024700050CFD_g, TRAES3BF024700090CFD_g, TRAES3BF024700100CFD_g, TRAES3BF024700170CFD_g, TRAES3BF024700240CFD_g, TRAES3BF024700310CFD_g,
TRAES3BF024700320CFD_g, TRAES3BF024700340CFD_g, TRAES3BF024700350CFD_g, TRAES3BF024700360CFD_g, TRAES3BF024700390CFD_g, TRAES3BF024900040CFD_g, TRAES3BF025000010CFD_g, TRAES3BF025100010CFD_g, TRAES3BF025100020CFD_g, TRAES3BF025100030CFD_g, TRAES3BF025200020CFD_g, TRAES3BF025200030CFD_g, TRAES3BF025200040CFD_g, TRAES3BF025400010CFD_g, TRAES3BF025700010CFD_g, TRAES3BF025700020CFD_g, TRAES3BF025700040CFD_g, TRAES3BF025700050CFD_g, TRAES3BF025700070CFD_g, TRAES3BF025700080CFD_g, TRAES3BF025800010CFD_g, TRAES3BF025800020CFD_g, TRAES3BF025800060CFD_g, TRAES3BF025800080CFD_g, TRAES3BF026000020CFD_g,
TRAES3BF026000050CFD_g, TRAES3BF026000060CFD_g, TRAES3BF026000070CFD_g, TRAES3BF026100010CFD_g, TRAES3BF026100030CFD_g, TRAES3BF026100040CFD_g, TRAES3BF026100090CFD_g, TRAES3BF026100100CFD_g, TRAES3BF026200020CFD_g, TRAES3BF026200060CFD_g, TRAES3BF026200070CFD_g, TRAES3BF026200150CFD_g, TRAES3BF026200170CFD_g, TRAES3BF026200180CFD_g, TRAES3BF026300050CFD_g, TRAES3BF026300060CFD_g, TRAES3BF026400060CFD_g, TRAES3BF026400070CFD_g, TRAES3BF026400080CFD_g, TRAES3BF026400100CFD_g, TRAES3BF026400110CFD_g, TRAES3BF026500020CFD_g, TRAES3BF026500050CFD_g, TRAES3BF026500060CFD_g, TRAES3BF026500080CFD_g,
TRAES3BF026500090CFD_g, TRAES3BF026500110CFD_g, TRAES3BF026500130CFD_g, TRAES3BF026500160CFD_g, TRAES3BF026500170CFD_g, TRAES3BF026500180CFD_g, TRAES3BF026600030CFD_g, TRAES3BF026700010CFD_g, TRAES3BF026700020CFD_g, TRAES3BF026700030CFD_g, TRAES3BF026700040CFD_g, TRAES3BF026700100CFD_g, TRAES3BF026700110CFD_g, TRAES3BF026800010CFD_g, TRAES3BF026800020CFD_g, TRAES3BF026900010CFD_g, TRAES3BF026900020CFD_g, TRAES3BF027100020CFD_g, TRAES3BF027200020CFD_g, TRAES3BF027200030CFD_g, TRAES3BF027500010CFD_g, TRAES3BF027500020CFD_g, TRAES3BF027700020CFD_g, TRAES3BF027700070CFD_g, TRAES3BF027700140CFD_g,
TRAES3BF027700150CFD_g, TRAES3BF027700160CFD_g, TRAES3BF027700180CFD_g, TRAES3BF027700200CFD_g, TRAES3BF027700210CFD_g, TRAES3BF027700220CFD_g, TRAES3BF027700240CFD_g, TRAES3BF027800010CFD_g, TRAES3BF027800030CFD_g, TRAES3BF028000010CFD_g, TRAES3BF028000050CFD_g, TRAES3BF028000060CFD_g, TRAES3BF028200010CFD_g, TRAES3BF028200020CFD_g, TRAES3BF028200040CFD_g, TRAES3BF028200060CFD_g, TRAES3BF028400010CFD_g, TRAES3BF028500020CFD_g, TRAES3BF028500040CFD_g, TRAES3BF028500070CFD_g, TRAES3BF028700060CFD_g, TRAES3BF028700090CFD_g, TRAES3BF028700120CFD_g, TRAES3BF029000020CFD_g, TRAES3BF029000030CFD_g,
TRAES3BF029000040CFD_g, TRAES3BF029000060CFD_g, TRAES3BF029000070CFD_g, TRAES3BF029300010CFD_g, TRAES3BF029400030CFD_g, TRAES3BF029400040CFD_g, TRAES3BF029400070CFD_g, TRAES3BF029500010CFD_g, TRAES3BF029600010CFD_g, TRAES3BF029600030CFD_g, TRAES3BF029700010CFD_g, TRAES3BF029700030CFD_g, TRAES3BF029700060CFD_g, TRAES3BF029700080CFD_g, TRAES3BF029700090CFD_g, TRAES3BF030000020CFD_g, TRAES3BF030000030CFD_g, TRAES3BF030100050CFD_g, TRAES3BF030100060CFD_g, TRAES3BF030100070CFD_g, TRAES3BF030100080CFD_g, TRAES3BF030100120CFD_g, TRAES3BF030200020CFD_g, TRAES3BF030300010CFD_g, TRAES3BF030300040CFD_g,
TRAES3BF030300060CFD_g, TRAES3BF030400020CFD_g, TRAES3BF030400040CFD_g, TRAES3BF030400050CFD_g, TRAES3BF030400060CFD_g, TRAES3BF030400100CFD_g, TRAES3BF030500020CFD_g, TRAES3BF030500030CFD_g, TRAES3BF030500040CFD_g, TRAES3BF030500050CFD_g, TRAES3BF030500070CFD_g, TRAES3BF030500080CFD_g, TRAES3BF030600020CFD_g, TRAES3BF030800010CFD_g, TRAES3BF030800020CFD_g, TRAES3BF030800030CFD_g, TRAES3BF030900020CFD_g, TRAES3BF031100010CFD_g, TRAES3BF031100030CFD_g, TRAES3BF031200020CFD_g, TRAES3BF031200070CFD_g, TRAES3BF031500010CFD_g, TRAES3BF031600040CFD_g, TRAES3BF031900020CFD_g, TRAES3BF031900040CFD_g,
TRAES3BF031900050CFD_g, TRAES3BF031900080CFD_g, TRAES3BF032000020CFD_g, TRAES3BF032000060CFD_g, TRAES3BF032000080CFD_g, TRAES3BF032000100CFD_g, TRAES3BF032000170CFD_g, TRAES3BF032200020CFD_g, TRAES3BF032200060CFD_g, TRAES3BF032200070CFD_g, TRAES3BF032400020CFD_g, TRAES3BF032400040CFD_g, TRAES3BF032400060CFD_g, TRAES3BF032500020CFD_g, TRAES3BF032500060CFD_g, TRAES3BF032700020CFD_g, TRAES3BF032700030CFD_g, TRAES3BF032700060CFD_g, TRAES3BF032700080CFD_g, TRAES3BF032700090CFD_g, TRAES3BF032700160CFD_g, TRAES3BF032800030CFD_g, TRAES3BF032900010CFD_g, TRAES3BF032900020CFD_g, TRAES3BF033000030CFD_g,
TRAES3BF033000040CFD_g, TRAES3BF033000050CFD_g, TRAES3BF033000060CFD_g, TRAES3BF033000070CFD_g, TRAES3BF033200010CFD_g, TRAES3BF033500020CFD_g, TRAES3BF033500030CFD_g, TRAES3BF033600020CFD_g, TRAES3BF033600030CFD_g, TRAES3BF033700010CFD_g, TRAES3BF033700030CFD_g, TRAES3BF033800030CFD_g, TRAES3BF033800040CFD_g, TRAES3BF033800060CFD_g, TRAES3BF033900010CFD_g, TRAES3BF033900020CFD_g, TRAES3BF033900060CFD_g, TRAES3BF033900080CFD_g, TRAES3BF033900100CFD_g, TRAES3BF034000030CFD_g, TRAES3BF034000050CFD_g, TRAES3BF034000060CFD_g, TRAES3BF034200020CFD_g, TRAES3BF034200040CFD_g, TRAES3BF034200050CFD_g,
TRAES3BF034200100CFD_g, TRAES3BF034300020CFD_g, TRAES3BF034600010CFD_g, TRAES3BF034600070CFD_g, TRAES3BF034700030CFD_g, TRAES3BF034700060CFD_g, TRAES3BF034700070CFD_g, TRAES3BF034800050CFD_g, TRAES3BF034800060CFD_g, TRAES3BF035000030CFD_g, TRAES3BF035000100CFD_g, TRAES3BF035000110CFD_g, TRAES3BF035000130CFD_g, TRAES3BF035000150CFD_g, TRAES3BF035000170CFD_g, TRAES3BF035000180CFD_g, TRAES3BF035100020CFD_g, TRAES3BF035200080CFD_g, TRAES3BF035200100CFD_g, TRAES3BF035200120CFD_g, TRAES3BF035200160CFD_g, TRAES3BF035200180CFD_g, TRAES3BF035200190CFD_g, TRAES3BF035200200CFD_g, TRAES3BF035200210CFD_g,
TRAES3BF035200230CFD_g, TRAES3BF035300050CFD_g, TRAES3BF035300100CFD_g, TRAES3BF035300170CFD_g, TRAES3BF035400070CFD_g, TRAES3BF035400080CFD_g, TRAES3BF035500010CFD_g, TRAES3BF035500040CFD_g, TRAES3BF035600010CFD_g, TRAES3BF035700010CFD_g, TRAES3BF035700060CFD_g, TRAES3BF035700080CFD_g, TRAES3BF035800010CFD_g, TRAES3BF035800030CFD_g, TRAES3BF035900020CFD_g, TRAES3BF035900030CFD_g, TRAES3BF035900040CFD_g, TRAES3BF035900050CFD_g, TRAES3BF035900060CFD_g, TRAES3BF035900150CFD_g, TRAES3BF035900170CFD_g, TRAES3BF035900180CFD_g, TRAES3BF035900200CFD_g, TRAES3BF035900210CFD_g, TRAES3BF036000020CFD_g,
TRAES3BF036000050CFD_g, TRAES3BF036000110CFD_g, TRAES3BF036000120CFD_g, TRAES3BF036000130CFD_g, TRAES3BF036000140CFD_g, TRAES3BF036000150CFD_g, TRAES3BF036000160CFD_g, TRAES3BF036000170CFD_g, TRAES3BF036000190CFD_g, TRAES3BF036000210CFD_g, TRAES3BF036000220CFD_g, TRAES3BF036000310CFD_g, TRAES3BF036400010CFD_g, TRAES3BF036400020CFD_g, TRAES3BF036500020CFD_g, TRAES3BF036700050CFD_g, TRAES3BF036800010CFD_g, TRAES3BF036800020CFD_g, TRAES3BF036800030CFD_g, TRAES3BF036800090CFD_g, TRAES3BF036800120CFD_g, TRAES3BF036800150CFD_g, TRAES3BF036800190CFD_g, TRAES3BF036900010CFD_g, TRAES3BF037100020CFD_g,
TRAES3BF037100030CFD_g, TRAES3BF037200010CFD_g, TRAES3BF037200020CFD_g, TRAES3BF037300010CFD_g, TRAES3BF037300170CFD_g, TRAES3BF037400020CFD_g, TRAES3BF037500010CFD_g, TRAES3BF037500040CFD_g, TRAES3BF037500050CFD_g, TRAES3BF037500070CFD_g, TRAES3BF037500080CFD_g, TRAES3BF037500090CFD_g, TRAES3BF037500120CFD_g, TRAES3BF037600010CFD_g, TRAES3BF037800010CFD_g, TRAES3BF037800060CFD_g, TRAES3BF037900040CFD_g, TRAES3BF037900050CFD_g, TRAES3BF037900060CFD_g, TRAES3BF037900080CFD_g, TRAES3BF038000010CFD_g, TRAES3BF038300070CFD_g, TRAES3BF038300090CFD_g, TRAES3BF038400010CFD_g, TRAES3BF038400030CFD_g,
TRAES3BF039100010CFD_g, TRAES3BF039300020CFD_NCG, TRAES3BF039300030CFD_g, TRAES3BF039300060CFD_NCG, TRAES3BF039300070CFD_g, TRAES3BF039300080CFD_g, TRAES3BF039300110CFD_g, TRAES3BF039300160CFD_g, TRAES3BF039300210CFD_g, TRAES3BF039300220CFD_g, TRAES3BF039300230CFD_g, TRAES3BF039400010CFD_g, TRAES3BF039400050CFD_g, TRAES3BF039400060CFD_g, TRAES3BF039400070CFD_g, TRAES3BF039400080CFD_g, TRAES3BF039500080CFD_g, TRAES3BF039500140CFD_g, TRAES3BF039500160CFD_g, TRAES3BF039500170CFD_g, TRAES3BF039600010CFD_g, TRAES3BF039600090CFD_g, TRAES3BF039600100CFD_g, TRAES3BF039600210CFD_g, TRAES3BF039600220CFD_g,
TRAES3BF039800010CFD_g, TRAES3BF039800020CFD_g, TRAES3BF039800030CFD_g, TRAES3BF039800050CFD_g, TRAES3BF039900010CFD_g, TRAES3BF039900020CFD_g, TRAES3BF040000010CFD_g, TRAES3BF040100020CFD_g, TRAES3BF040300020CFD_g, TRAES3BF040300040CFD_g, TRAES3BF040300050CFD_g, TRAES3BF040500020CFD_g, TRAES3BF040500030CFD_g, TRAES3BF040500040CFD_g, TRAES3BF040500060CFD_g, TRAES3BF040500070CFD_g, TRAES3BF040600040CFD_g, TRAES3BF040600050CFD_g, TRAES3BF040600090CFD_g, TRAES3BF040700020CFD_g, TRAES3BF040700030CFD_g, TRAES3BF040800020CFD_g, TRAES3BF041000010CFD_g, TRAES3BF041000060CFD_g, TRAES3BF041000090CFD_g
